Path2Models BMID000000141857: Phenylalanine metabolism
Organism: Exiguobacterium sp. (strain ATCC BAA-1283 / AT1b)
19 reactions and 21 genes.
The model assigns no subsystems; reactions are grouped by the KEGG pathway of their KEGG reaction, so a group may be only a fragment of its pathway. Arrows are two-way because the pipeline did not curate directions.

- 2-oxoglutarate + L-phenylalanine <=> keto-phenylpyruvate + L-glutamate in the intracellular. L-Phenylalanine:2-oxoglutarate aminotransferase (EC 2.6.1.1, 2.6.1.24, 2.6.1.42, 2.6.1.5, 2.6.1.57, 2.6.1.58, 2.6.1.60, 2.6.1.7, 2.6.1.9), encoded by EAT1b_0084 or EAT1b_0093 or EAT1b_0751 or EAT1b_3021.
- H2O + D-phenylalanine zwitterion + an oxidized electron acceptor <=> NH4(+) + keto-phenylpyruvate + AH2 in the intracellular. D-phenylalanine:acceptor oxidoreductase (deaminating) (EC 1.4.99.1), encoded by EAT1b_0144.
- H2O + dioxygen + phenylethylamine <=> NH4(+) + hydrogen peroxide + phenylacetaldehyde in the intracellular. Phenethylamine:oxygen oxidoreductase (deaminating) (EC 1.4.3.21, 1.4.3.22, 1.4.3.4, 1.4.3.6), encoded by EAT1b_2144.
- H(+) + H2O + 2-phenylacetamide <=> H(+) + NH4(+) + phenylacetate in the intracellular. 2-phenylacetamide amidohydrolase (EC 3.5.1.4), encoded by EAT1b_0345.
- H2O + NAD(+) + L-phenylalanine <=> H(+) + NADH(2-) + NH4(+) + keto-phenylpyruvate in the intracellular. L-phenylalanine:NAD+ oxidoreductase (deaminating) (EC 1.4.1.20, 1.4.1.9), encoded by EAT1b_0084 or EAT1b_0093 or EAT1b_0751 or EAT1b_3021.
- H(+) + NADH(2-) + acetyl-CoA(4-) <=> CoA + acetaldehyde + NAD(+) in the intracellular. acetaldehyde:NAD+ oxidoreductase (CoA-acetylating) (EC 1.2.1.10), encoded by EAT1b_0155 or MetaCyc_GI4R_472_MONOMER or MetaCyc_GI4R_1544_MONOMER or MetaCyc_GI4R_2417_MONOMER.
- H(+) + NADH(2-) + phenylacetaldehyde <=> 2-phenylethanol + NAD(+) in the intracellular. Phenylethylalcohol:NAD+ oxidoreductase (EC 1.1.1.1, 1.1.1.90), encoded by MetaCyc_GI4R_155_MONOMER or MetaCyc_GI4R_1848_MONOMER.
- H(+) + NADH(2-) + 3-oxoadipyl-CoA(5-) <=> 3-hydroxyadipyl-CoA + NAD(+) in the intracellular. (S)-3-hydroxyacyl-CoA:NAD+ oxidoreductase (EC 1.1.1.157, 1.1.1.35), encoded by MetaCyc_GI4R_821_MONOMER.
- H2O + dioxygen + L-phenylalanine <=> NH4(+) + keto-phenylpyruvate + hydrogen peroxide in the intracellular. L-Phenylalanine:oxygen oxidoreductase (deaminating) (EC 1.4.3.2), encoded by EAT1b_0084 or EAT1b_0093 or EAT1b_0751 or EAT1b_3021.
- pyruvate + L-phenylalanine <=> keto-phenylpyruvate + L-alanine zwitterion in the intracellular. L-phenylalanine:pyruvate aminotransferase (EC 2.6.1.58), encoded by EAT1b_0084 or EAT1b_0093 or EAT1b_0751 or EAT1b_3021.
- diphosphate(3-) + AMP + phenylacetyl-CoA(4-) <=> CoA + ATP + phenylacetate in the intracellular. Phenylacetate:CoA ligase (EC 6.2.1.-, 6.2.1.30), encoded by EAT1b_1375 or EAT1b_1376.
- oxepin-CoA <=> 2-(1,2-epoxy-1,2-dihydrophenyl)acetyl-CoA in the intracellular. 2-(1,2-epoxy-1,2-dihydrophenyl)acetyl-CoA isomerase (EC 5.3.3.18), encoded by EAT1b_2499 or MetaCyc_GI4R_2595_MONOMER.
- H2O + 2-(1,2-epoxy-1,2-dihydrophenyl)acetyl-CoA + NADP(+) <=> H(+) + dioxygen + phenylacetyl-CoA(4-) + NADPH in the intracellular. phenylacetyl-CoA:oxygen oxidoreductase (1,2-epoxidizing) (EC 1.14.13.149), no gene assigned.
- 5,6,7,8-tetrahydrobiopterin + dioxygen + L-phenylalanine <=> H2O + D-erythro-7,8-dihydrobiopterin + L-tyrosine zwitterion in the intracellular. L-Phenylalanine,tetrahydrobiopterin:oxygen oxidoreductase (4-hydroxylating) (EC 1.14.16.1), encoded by EAT1b_2009.
- CoA + 3-oxoadipyl-CoA(5-) <=> acetyl-CoA(4-) + succinyl-CoA(5-) in the intracellular. Succinyl-CoA:acetyl-CoA C-acyltransferase (EC 2.3.1.-, 2.3.1.16, 2.3.1.174), encoded by EAT1b_0816.
- CoA + 3-oxo-5,6-dehydrosuberyl-CoA <=> acetyl-CoA(4-) + 2,3-didehydroadipoyl-CoA in the intracellular. R09839, encoded by EAT1b_2499.
- benzoate + glycine <=> N-benzoylglycine + H2O in the intracellular. N-Benzoylglycine amidohydrolase (EC 3.5.1.32), encoded by MetaCyc_GI4R_2874_MONOMER.
- H2O + oxepin-CoA <=> 3-oxo-5,6-dehydrosuberyl-CoA semialdehyde in the intracellular. 2-oxepin-2(3H)-ylideneacetyl-CoA hydrolyase (EC 3.7.1.16), no gene assigned.
- H2O + 3-oxo-5,6-dehydrosuberyl-CoA semialdehyde + NADP(+) <=> 2 H(+) + 3-oxo-5,6-dehydrosuberyl-CoA + NADPH in the intracellular. 3-oxo-5,6-dehydrosuberyl-CoA semialdehyde:NADP+ oxidoreductase (EC 1.17.1.7), no gene assigned.